EMBL GEMs Lactobacillus rennini DSM 20253: Oxidative Phosphorylation
Organism: Lactobacillus rennini DSM 20253
13 reactions and 16 genes.
The model file names no subsystems; reactions are grouped by the subsystem or pathway that their identifiers have in BiGG, VMH, KEGG or MetaCyc, so a group may be only a fragment of its pathway.

reaction | equation | compartment | EC | gene rule | PMID
Calcium transport via ABC system | ATP [cytosol] + H2O [cytosol] + Calcium [extracellular space] → ADP [cytosol] + Calcium [cytosol] + H+ [cytosol] + Phosphate [cytosol] | several | 3.6.3.8 | WP_083485654.1 | -
Glycerol-3-phosphate dehydrogenase (ubiquinone-8) | Glycerol 3-phosphate + Ubiquinone-8 → Dihydroxyacetone phosphate + Ubiquinol-8 | cytosol | - | WP_057873453.1 | -
L-Lactate dehydrogenase (ubiquinone) | L-Lactate + Ubiquinone-8 → Pyruvate + Ubiquinol-8 | cytosol | 1.1.2.3 | WP_057874157.1 and WP_057874158.1 and WP_057874159.1 | -
Pyruvate oxidase | H2O + Pyruvate + Ubiquinone-8 → Acetate + CO2 + Ubiquinol-8 | cytosol | - | WP_057873011.1 | -
NADPH Quinone Reductase (Ubiquinone-8) | H+ + NADPH + Ubiquinone-8 → NADP+ + Ubiquinol-8 | cytosol | - | WP_057873466.1 | -
Nitrate reductase (Ubiquinol-8) | 2 H+ [cytosol] + Nitrate [cytosol] + Ubiquinol-8 [cytosol] → H2O [cytosol] + Nitrite [cytosol] + Ubiquinone-8 [cytosol] + 2 H+ [extracellular space] | several | - | WP_057874454.1 and WP_057874455.1 and WP_057874456.1 and WP_057874457.1 | -
QRr | H+ + NADPH + Ubiquinone → NADP+ + Ubiquinol | cytosol | - | WP_057874863.1 | -
Thioredoxin reductase (NADPH) | H+ + NADPH + Oxidized thioredoxin → NADP+ + Reduced thioredoxin | cytosol | 1.8.1.9 | WP_057873554.1 or WP_057874463.1 or WP_057874720.1 or WP_083485643.1 | -
Dimethyl sulfoxide reductase (Demethylmenaquinol 8) | 2-Demethylmenaquinol 8 [cytosol] + Dimethyl sulfoxide [extracellular space] → 2-Demethylmenaquinone 8 [cytosol] + Dimethyl sulfide [extracellular space] + H2O [extracellular space] | several | - | - | -
Glycerol-3-phosphate dehydrogenase (demethylmenaquinone-8) | 2-Demethylmenaquinone 8 + Glycerol 3-phosphate → 2-Demethylmenaquinol 8 + Dihydroxyacetone phosphate | cytosol | 1.1.99.5 | WP_057873453.1 | -
Glycerol-3-phosphate dehydrogenase (menaquinone-8) | Glycerol 3-phosphate + Menaquinone 8 → Dihydroxyacetone phosphate + Menaquinol 8 | cytosol | - | WP_057873453.1 | -
Nitrate reductase (Menaquinol-8) | 2 H+ [cytosol] + Menaquinol 8 [cytosol] + Nitrate [cytosol] → H2O [cytosol] + Menaquinone 8 [cytosol] + Nitrite [cytosol] + 2 H+ [extracellular space] | several | - | WP_057874454.1 and WP_057874455.1 and WP_057874456.1 and WP_057874457.1 | -
L-Lactate dehydrogenase (menaquinone) | L-Lactate + Menaquinone 8 → Menaquinol 8 + Pyruvate | cytosol | 1.1.2.3 | WP_057874157.1 and WP_057874158.1 and WP_057874159.1 | -